A KEGG organism pathway
Organism: Eleginops maclovinus (Patagonian blennie) (Eukaryotes > Animals > Fishes > other Teleostei)
Derived from the reference map by orthology, which does not show that the pathway is active here.

Reaction sequence 1
Step 1: Choline => Choline phosphate. ATP + Choline <=> ADP + Choline phosphate (R01021, EC 2.7.1.32). Catalysed by choline/ethanolamine kinase: chka (134875637), chkb (134880301).
Step 2: Choline phosphate => CDP-choline. CTP + Choline phosphate <=> Diphosphate + CDP-choline (R01890, EC 2.7.7.15). Catalysed by choline-phosphate cytidylyltransferase: pcyt1aa (134866456), 134871621, 134883921.
Step 3: CDP-choline => Phosphatidylcholine. CDP-choline + 1,2-Diacyl-sn-glycerol <=> CMP + Phosphatidylcholine (R01321, EC 2.7.8.2). Catalysed by diacylglycerol cholinephosphotransferase: chpt1 (134879001); choline/ethanolamine phosphotransferase: cept1b (134882853).

Reaction sequence 2
Step 1: Phosphatidylethanolamine => Phosphatidyl-N-methylethanolamine. S-Adenosyl-L-methionine + Phosphatidylethanolamine <=> S-Adenosyl-L-homocysteine + Phosphatidyl-N-methylethanolamine (R02056, EC 2.1.1.17). Catalysed by phosphatidylethanolamine/phosphatidyl-N-methylethanolamine N-methyltransferase: pemt (134870329).
Step 2: Phosphatidyl-N-methylethanolamine => Phosphatidyl-N-dimethylethanolamine. S-Adenosyl-L-methionine + Phosphatidyl-N-methylethanolamine <=> S-Adenosyl-L-homocysteine + Phosphatidyl-N-dimethylethanolamine (R03424, EC 2.1.1.71). Catalysed by phosphatidylethanolamine/phosphatidyl-N-methylethanolamine N-methyltransferase: pemt.
Step 3: Phosphatidyl-N-dimethylethanolamine => Phosphatidylcholine. S-Adenosyl-L-methionine + Phosphatidyl-N-dimethylethanolamine <=> S-Adenosyl-L-homocysteine + Phosphatidylcholine (R01320, EC 2.1.1.71). Catalysed by phosphatidylethanolamine/phosphatidyl-N-methylethanolamine N-methyltransferase: pemt.

Reaction sequence 3
Step 1: Ethanolamine => Ethanolamine phosphate. ATP + Ethanolamine <=> ADP + Ethanolamine phosphate (R01468, EC 2.7.1.82). Catalysed by ethanolamine kinase: etnk1 (134879352), etnk2 (134882453), 134883968; choline/ethanolamine kinase: chka, chkb.
Step 2: Ethanolamine phosphate => CDP-ethanolamine. CTP + Ethanolamine phosphate <=> Diphosphate + CDP-ethanolamine (R02038, EC 2.7.7.14). Catalysed by ethanolamine-phosphate cytidylyltransferase: pcyt2 (134865333), 134878243.
Step 3: CDP-ethanolamine => Phosphatidylethanolamine. CDP-ethanolamine + 1,2-Diacyl-sn-glycerol <=> CMP + Phosphatidylethanolamine (R02057, EC 2.7.8.1). Catalysed by ethanolaminephosphotransferase: selenoi (134877324); choline/ethanolamine phosphotransferase: cept1b.

Reaction sequence 4 (genes listed for only part of it)
Step 1: Phosphatidate => CDP-diacylglycerol. CTP + Phosphatidate <=> Diphosphate + CDP-diacylglycerol (R01799, EC 2.7.7.41). Catalysed by phosphatidate cytidylyltransferase: cds1 (134873202), cds2 (134873776).
Step 2: CDP-diacylglycerol => Phosphatidylserine. Reaction R01800. No gene is listed for this step.
Step 3: Phosphatidylserine => Phosphatidylethanolamine. Phosphatidylserine <=> Phosphatidylethanolamine + CO2 (R02055, EC 4.1.1.65). Catalysed by phosphatidylserine decarboxylase: pisd (134868727).

Further reactions
  Choline => Acetylcholine. Acetyl-CoA + Choline <=> CoA + Acetylcholine (R01023, EC 2.3.1.6). Catalysed by choline O-acetyltransferase: chata (134858978), 134870491.
  Acetylcholine => Choline. Acetylcholine + H2O <=> Choline + Acetate (R01026, EC 3.1.1.7). Catalysed by acetylcholinesterase: ache (134876338), 134879316.
  Choline phosphate => Choline. Choline phosphate + H2O <=> Choline + Orthophosphate (R06871, EC 3.1.3.75). Catalysed by phosphoethanolamine/phosphocholine phosphatase: 134870537, phospho1 (134878003).
  Phosphatidylcholine => Phosphatidate. Phosphatidylcholine + H2O <=> Phosphatidate + Choline (R01310, EC 3.1.4.4). Catalysed by phospholipase D1/2: pld2 (134872317), pld1a (134881556), pld1b (134884072); phospholipase D3/4: pld7 (134859594), pld3 (134880730), 134881181.
  Phosphatidate => 1,2-Diacyl-sn-glycerol. Phosphatidate + H2O <=> 1,2-Diacyl-sn-glycerol + Orthophosphate (R02239, EC 3.1.3.4). Catalysed by phospholipid phosphatase: 134865066, 134866020, plpp1a (134867972), plpp2b (134869823), plpp3 (134869927), ppap2d (134877557), plpp2a (134881056); phosphatidate phosphatase LPIN: lpin1a (134863013), lpin2 (134865839), 134876751, zgc:123305 (134882788), 134884019; diacylglycerol diphosphate phosphatase / phosphatidate phosphatase: plpp4 (134858898), plpp5 (134873809).
  1,2-Diacyl-sn-glycerol => Phosphatidate. ATP + 1,2-Diacyl-sn-glycerol <=> ADP + Phosphatidate (R02240, EC 2.7.1.107). Catalysed by diacylglycerol kinase (ATP): 134859662, 134861097, dgkb (134862460), dgke (134863988), dgkaa (134866708), dgkg (134867322), dgkh (134867458), si:dkey-172j4.3 (134875955), dgki (134879028), dgkzb (134879357), 134880178, dgkab (134883229).
  Phosphatidylcholine => 1-Acyl-sn-glycero-3-phosphocholine. Phosphatidylcholine + H2O <=> 1-Acyl-sn-glycero-3-phosphocholine + Fatty acid (R01315, EC 3.1.1.4). Catalysed by secretory phospholipase A2: 134864232, pla2g12a (134864271), pla2g3 (134868148), 134868630, 134868635, 134873308, pla2g1b (134874000), pla2g10 (134877513), proca1 (134880653); phospholipase B1, membrane-associated: 134876965, si:dkey-177p2.18 (134877092), plb1 (134881065); cytosolic phospholipase A2: pla2g4f.1 (134859157), 134859161, pla2g4ab (134869348), 134877421, 134877519; calcium-independent phospholipase A2: pla2g6 (134862722); HRAS-like suppressor 3: 134859931, plaat1l (134860826), 134881001.
  1-Acyl-sn-glycero-3-phosphocholine => Phosphatidylcholine. Acyl-CoA + 1-Acyl-sn-glycero-3-phosphocholine <=> CoA + Phosphatidylcholine (R01318, EC 2.3.1.23). Catalysed by lysophosphatidylcholine acyltransferase / lyso-PAF acetyltransferase: 134862100, lpcat2 (134863389), lpcat1 (134874448); lysophospholipid acyltransferase: lpcat4 (134875865); lysophospholipid acyltransferase 5: lpcat3 (134861265).
  Phosphatidylcholine => 2-Acyl-sn-glycero-3-phosphocholine. Phosphatidylcholine + H2O <=> 2-Acyl-sn-glycero-3-phosphocholine + Fatty acid (R01316, EC 3.1.1.32). Catalysed by HRAS-like suppressor 3: 134859931, plaat1l, 134881001.
  Phosphatidylcholine => 1-Acyl-sn-glycero-3-phosphocholine. Phosphatidylcholine + Sterol <=> 1-Acyl-sn-glycero-3-phosphocholine + Steryl ester (R02114, EC 2.3.1.43). Catalysed by lecithin-cholesterol acyltransferase: lcat (134883353).
  1-Acyl-sn-glycero-3-phosphocholine => sn-Glycero-3-phosphocholine. 1-Acyl-sn-glycero-3-phosphocholine + H2O <=> sn-Glycero-3-phosphocholine + Fatty acid (R02746, EC 3.1.1.5). Catalysed by lysophospholipase I: lypla1 (134884173); lysophospholipase III: pla2g15 (134883359); phospholipase B1, membrane-associated: 134876965, si:dkey-177p2.18, plb1; lysophospholipid hydrolase: pnpla6 (134865154), pnpla7a (134868532), pnpla7b (134873798).
  sn-Glycero-3-phosphocholine => sn-Glycerol 3-phosphate + Choline. sn-Glycero-3-phosphocholine + H2O <=> Choline + sn-Glycerol 3-phosphate (R01030, EC 3.1.4.2). Catalysed by glycerophosphocholine phosphodiesterase GPCPD1: gpcpd1 (134877377); glycerophosphocholine phosphodiesterase: gdpd5b (134880376).
  sn-Glycerol 3-phosphate <=> Glycerone phosphate. sn-Glycerol 3-phosphate + NAD+ <=> Glycerone phosphate + NADH + H+ (R00842, EC 1.1.1.8). Catalysed by glycerol-3-phosphate dehydrogenase (NAD+): 134860829, gpd1l (134861946), 134871352, gpd1b (134883408).
  Glycerone phosphate => Acylglycerone phosphate. Acyl-CoA + Glycerone phosphate <=> CoA + Acylglycerone phosphate (R01013, EC 2.3.1.42). Catalysed by glyceronephosphate O-acyltransferase: gnpat2 (134876752), gnpat (134876810).
  1-Acyl-sn-glycerol 3-phosphate => Phosphatidate. Phosphatidate + CoA <=> 1-Acyl-sn-glycerol 3-phosphate + Acyl-CoA (R02241, EC 2.3.1.51). Catalysed by lysophosphatidate acyltransferase: agpat2 (134868844); lysocardiolipin and lysophospholipid acyltransferase: lclat1 (134881923); lysophospholipid acyltransferase 1/2: mboat1 (134861972), mboat2b (134877038), mboat2a (134881480); lysophosphatidic acid acyltransferase / lysophosphatidylinositol acyltransferase: agpat4 (134858335), agpat3 (134867252); lysophosphatidiate acyltransferase: agpat5 (134858497).
  sn-Glycerol 3-phosphate <=> Glycerone phosphate. sn-Glycerol 3-phosphate + FAD <=> Glycerone phosphate + FADH2 (R00848, EC 1.1.5.3). Catalysed by glycerol-3-phosphate dehydrogenase: gpd2 (134860803).
  sn-Glycerol 3-phosphate => 1-Acyl-sn-glycerol 3-phosphate. sn-Glycerol 3-phosphate + Acyl-CoA <=> 1-Acyl-sn-glycerol 3-phosphate + CoA (R00851, EC 2.3.1.15). Catalysed by glycerol-3-phosphate O-acyltransferase 1/2: gpam (134870817), gpat2 (134873974); glycerol-3-phosphate O-acyltransferase 3/4: gpat3 (134868615), gpat4 (134868946), agpat9l (134873292), 134873640.
  CDP-glycerol => sn-Glycerol 3-phosphate. CDP-glycerol + H2O <=> CMP + sn-Glycerol 3-phosphate (R00855, EC 3.6.1.16). Catalysed by manganese-dependent ADP-ribose/CDP-alcohol diphosphatase: adprm (134871299).
  Phosphatidylcholine => Phosphatidylserine. Phosphatidylcholine + L-Serine <=> Phosphatidylserine + Choline (R07377). Catalysed by phosphatidylserine synthase 1: ptdss1a (134862141), ptdss1b (134875400).
  Phosphatidylserine => 2-Acyl-sn-glycero-3-phosphoserine. Phosphatidylserine + H2O <=> 2-Acyl-sn-glycero-3-phosphoserine + Fatty acid (R04034, EC 3.1.1.111, 3.1.1.32). Catalysed by phosphatidylserine sn-1 acylhydrolase: pla1a (134867269); HRAS-like suppressor 3: 134859931, plaat1l, 134881001.
  2-Acyl-sn-glycero-3-phosphocholine => sn-Glycero-3-phosphocholine. 2-Acyl-sn-glycero-3-phosphocholine + H2O <=> sn-Glycero-3-phosphocholine + Fatty acid (R02747, EC 3.1.1.5). Catalysed by lysophospholipase II: lypla2 (134874853); phospholipase B1, membrane-associated: 134876965, si:dkey-177p2.18, plb1; lysophospholipid hydrolase: pnpla6, pnpla7a, pnpla7b.
  Phosphatidylethanolamine => Phosphatidate. Phosphatidylethanolamine + H2O <=> Ethanolamine + Phosphatidate (R02051, EC 3.1.4.4). Catalysed by phospholipase D1/2: pld2, pld1a, pld1b; phospholipase D3/4: pld7, pld3, 134881181.
  Phosphatidylethanolamine => Ethanolamine phosphate + 1,2-Diacyl-sn-glycerol. Phosphatidylethanolamine + H2O <=> 1,2-Diacyl-sn-glycerol + Ethanolamine phosphate (R02052, EC 3.1.4.62). Catalysed by sphingomyelin synthase / ceramide phosphoethanolamine synthase / phosphatidylethanolamine phospholipase C: sgms1a (134858628), sgms2a (134864964), sgms2b (134876191); ceramide phosphoethanolamine synthase / phosphatidylethanolamine phospholipase C: 134858486, 134871230.
  Ethanolamine phosphate => Acetaldehyde. Ethanolamine phosphate + H2O <=> Acetaldehyde + Ammonia + Orthophosphate (R00748, EC 4.2.3.2). Catalysed by ethanolamine-phosphate phospho-lyase: etnppl (134875858).
  Ethanolamine phosphate => N-Methylethanolamine phosphate. S-Adenosyl-L-methionine + Ethanolamine phosphate <=> S-Adenosyl-L-homocysteine + N-Methylethanolamine phosphate (R02037, EC 2.1.1.103). Catalysed by phosphoethanolamine N-methyltransferase: pmt (134859802).
  N-Methylethanolamine phosphate => Phosphodimethylethanolamine. S-Adenosyl-L-methionine + N-Methylethanolamine phosphate <=> S-Adenosyl-L-homocysteine + Phosphodimethylethanolamine (R06868, EC 2.1.1.103). Catalysed by phosphoethanolamine N-methyltransferase: pmt.
  Phosphodimethylethanolamine => Choline phosphate. S-Adenosyl-L-methionine + Phosphodimethylethanolamine <=> S-Adenosyl-L-homocysteine + Choline phosphate (R06869, EC 2.1.1.103). Catalysed by phosphoethanolamine N-methyltransferase: pmt.
  Ethanolamine phosphate => Ethanolamine. Ethanolamine phosphate + H2O <=> Ethanolamine + Orthophosphate (R06870, EC 3.1.3.75). Catalysed by phosphoethanolamine/phosphocholine phosphatase: 134870537, phospho1.
  Phosphatidylethanolamine => 1-Acyl-sn-glycero-3-phosphoethanolamine. Phosphatidylethanolamine + H2O <=> 1-Acyl-sn-glycero-3-phosphoethanolamine + Fatty acid (R02053, EC 3.1.1.4). Catalysed by secretory phospholipase A2: 134864232, pla2g12a, pla2g3, 134868630, 134868635, 134873308, pla2g1b, pla2g10, proca1; phospholipase B1, membrane-associated: 134876965, si:dkey-177p2.18, plb1; cytosolic phospholipase A2: pla2g4f.1, 134859161, pla2g4ab, 134877421, 134877519; calcium-independent phospholipase A2: pla2g6; HRAS-like suppressor 3: 134859931, plaat1l, 134881001.
  1-Acyl-sn-glycero-3-phosphoethanolamine => sn-Glycero-3-phosphoethanolamine. 1-Acyl-sn-glycero-3-phosphoethanolamine + H2O <=> Fatty acid + sn-Glycero-3-phosphoethanolamine (R03416, EC 3.1.1.5). Catalysed by lysophospholipase I: lypla1; phospholipase B1, membrane-associated: 134876965, si:dkey-177p2.18, plb1; lysophospholipid hydrolase: pnpla6, pnpla7a, pnpla7b.
  sn-Glycero-3-phosphoethanolamine => Ethanolamine + sn-Glycerol 3-phosphate. sn-Glycero-3-phosphoethanolamine + H2O <=> Ethanolamine + sn-Glycerol 3-phosphate (R01470, EC 3.1.4.2). Catalysed by glycerophosphocholine phosphodiesterase GPCPD1: gpcpd1; glycerophosphocholine phosphodiesterase: gdpd5b.
  1-Acyl-sn-glycero-3-phosphoethanolamine => Phosphatidylethanolamine. Phosphatidylethanolamine + CoA <=> 1-Acyl-sn-glycero-3-phosphoethanolamine + Acyl-CoA (R04480, EC 2.3.1.23). Catalysed by lysophospholipid acyltransferase: lpcat4; lysophospholipid acyltransferase 5: lpcat3; lysophospholipid acyltransferase 1/2: mboat1, mboat2b, mboat2a.
  Phosphatidylethanolamine => 2-Acyl-sn-glycero-3-phosphoethanolamine. Phosphatidylethanolamine + H2O <=> 2-Acyl-sn-glycero-3-phosphoethanolamine + Fatty acid (R02054, EC 3.1.1.32). Catalysed by HRAS-like suppressor 3: 134859931, plaat1l, 134881001.
  2-Acyl-sn-glycero-3-phosphoethanolamine => sn-Glycero-3-phosphoethanolamine. 2-Acyl-sn-glycero-3-phosphoethanolamine + H2O <=> Fatty acid + sn-Glycero-3-phosphoethanolamine (R03417, EC 3.1.1.5). Catalysed by lysophospholipase II: lypla2; phospholipase B1, membrane-associated: 134876965, si:dkey-177p2.18, plb1; lysophospholipid hydrolase: pnpla6, pnpla7a, pnpla7b.
  Phosphatidylethanolamine => Phosphatidylserine. Phosphatidylethanolamine + L-Serine <=> Phosphatidylserine + Ethanolamine (R07376, EC 2.7.8.29). Catalysed by phosphatidylserine synthase 2: ptdss2 (134878925).
  CDP-diacylglycerol => Phosphatidylglycerophosphate. CDP-diacylglycerol + sn-Glycerol 3-phosphate <=> CMP + Phosphatidylglycerophosphate (R01801, EC 2.7.8.5). Catalysed by CDP-diacylglycerol---glycerol-3-phosphate 3-phosphatidyltransferase: 134870557.
  CDP-diacylglycerol + Phosphatidylglycerol => Cardiolipin. Phosphatidylglycerol + CDP-diacylglycerol <=> Cardiolipin + CMP (R02030, EC 2.7.8.41). Catalysed by cardiolipin synthase (CMP-forming): crls1 (134858329).
  Monolysocardiolipin => Cardiolipin. Acyl-CoA + Monolysocardiolipin <=> CoA + Cardiolipin (R09037, EC 2.3.1.-). Catalysed by monolysocardiolipin acyltransferase: tafazzin (134868525); lysocardiolipin and lysophospholipid acyltransferase: lclat1.
  CDP-diacylglycerol => 1-Phosphatidyl-D-myo-inositol. CDP-diacylglycerol + myo-Inositol <=> CMP + 1-Phosphatidyl-D-myo-inositol (R01802, EC 2.7.8.11). Catalysed by CDP-diacylglycerol--inositol 3-phosphatidyltransferase: cdipt (134877889).
  1-Acylglycerophosphoinositol => 1-Phosphatidyl-D-myo-inositol. Acyl-CoA + 1-Acylglycerophosphoinositol <=> CoA + 1-Phosphatidyl-D-myo-inositol (R09034, EC 2.3.1.-). Catalysed by lysocardiolipin and lysophospholipid acyltransferase: lclat1; lysophospholipid acyltransferase 7: mboat7 (134861988); lysophosphatidic acid acyltransferase / lysophosphatidylinositol acyltransferase: agpat4, agpat3.
  1-Acyl-sn-glycero-3-phosphoserine => Phosphatidylserine. Acyl-CoA + 1-Acyl-sn-glycero-3-phosphoserine <=> CoA + Phosphatidylserine (R09035, EC 2.3.1.-). Catalysed by lysophospholipid acyltransferase: lpcat4; lysophospholipid acyltransferase 5: lpcat3; lysophospholipid acyltransferase 1/2: mboat1, mboat2b, mboat2a.
  1-Acyl-sn-glycero-3-phosphoglycerol => Phosphatidylglycerol. Acyl-CoA + 1-Acyl-sn-glycero-3-phosphoglycerol <=> CoA + Phosphatidylglycerol (R09036, EC 2.3.1.-). Catalysed by lysophosphatidylcholine acyltransferase / lyso-PAF acetyltransferase: 134862100, lpcat2, lpcat1; lysophospholipid acyltransferase: lpcat4; lysocardiolipin and lysophospholipid acyltransferase: lclat1; lysophosphatidylglycerol acyltransferase 1: lpgat1 (134877311).

This pathway is Glycerophospholipid metabolism - Eleginops maclovinus (Patagonian blennie).
KEGG pathway emac00564
Class: Metabolism > Lipid metabolism

Modules complete in this genome
  Phosphatidylcholine (PC) biosynthesis, choline => PC (M00090)
  Phosphatidylcholine (PC) biosynthesis, PE => PC (M00091)
  Phosphatidylethanolamine (PE) biosynthesis, ethanolamine => PE (M00092)
